# Protein homeostasis > proteolysis > metallopeptidase activities > M48 families > zinc metalloprotease (STE24)

Organism: Eucalyptus grandis
Source: MapMan bin assignment (PLAZA 5.0)

Genes assigned to this bin (1):
- LOC104442128 (CAAX prenyl protease 1 homolog)

Identifier: 19.4.5.5.2
Parent bin: Protein homeostasis > proteolysis > metallopeptidase activities > M48 families
